One subsystem of Gut microbiome atlas model msp_0124, a genome-scale metabolic model of Candidatus Cibiobacter qucibialis (metagenomic species pangenome msp_0124): 4 reactions.
The model file names no subsystems; reactions are grouped by the subsystem or pathway that their identifiers have in BiGG, VMH, KEGG or MetaCyc, so a group may be only a fragment of its pathway.

reaction | equation | compartment | EC | gene rule | PMID
L-Lysine carboxy-lyase | L-Lysine + H+ => CO2 + Cadaverine | cytosol | 4.1.1.18 | - | -
L-3-Aminobutyryl-CoA ammonia-lyase | L-3-Aminobutyryl-CoA => NH3 + Crotonyl-CoA | cytosol | 4.3.1.14 | - | -
5,10-Methylenetetrahydrofolate:glycine hydroxymethyltransferase | Glycine + 4-Trimethylammoniobutanal <=> 3-Hydroxy-N6,N6,N6-trimethyl-L-lysine | cytosol | 2.1.2.1, 4.1.2.- | - | -
D-Lysine:2-oxocarboxylate aminotransferase | D-Lysine + 2-Oxo acid <=> H+ + 2-Oxo-6-aminocaproate + D-Amino acid | cytosol | 2.6.1.21 | - | -

Subsystem: Lysine degradation